Organism: Parerythrobacter jejuensis. Proteins placed by automatic annotation (unreviewed entries).

Other members. Genes: acpP (GRI94_09615, A0A845ARR2)

Pathway: KDO(2)-lipid A biosynthesis (glycolipid biosynthesis) in Parerythrobacter jejuensis.
